Phenylalanine metabolism

Organism: Canis familiaris
Source: Reactome R-CFA-8964208; GO: obsolete L-phenylalanine metabolic process (GO:0006558)

Inferred computationally, by protein orthology, from the curated human pathway; names of forms and residue numbers follow that pathway's proteins.

Parent pathway: Phenylalanine and tyrosine metabolism

Steps, following the curated links (steps without a link are placed after those that make their inputs):

Step 1: ASRGL1 hydrolyses aspartame to L-Asp, L-Phe, MeOH
Equation: aspartame + H2O → L-Asp + MeOH + L-Phe
Compartment: cytosol
Catalyst: ASRGL1 heterodimer, omega peptidase activity (EC 3.4.19.2, 3.4.19.1)
Where:
  aspartame = aspartame zwitterion
  L-Asp = L-aspartate(1-)
  MeOH = methanol
  L-Phe = L-phenylalanine zwitterion
  ASRGL1 heterodimer = complex of ASRGL1(168-308) (SCGB1A1), ASRGL1(1-167) (SCGB1A1)
References, PMID: 22891768, 8141778, 19839645, 22861376, 24768817
Leads to: step 2, step 5

Step 2: phenylalanine + pyruvate => keto-phenylpyruvate + alanine
Equation: PYR + L-Phe → kPPV + L-Ala
Compartment: cytosol
Catalyst: PXLP-KYAT1 dimer, L-phenylalanine:pyruvate transaminase activity (EC 2.6.1.58)
Where:
  PYR = pyruvate
  kPPV = keto-phenylpyruvate
  L-Ala = L-alanine zwitterion
  PXLP-KYAT1 dimer = complex of 2 PXLP-K247-KYAT1
  PXLP-K247-KYAT1: with N6-pyridoxal phosphate-L-lysine at 247
References, PMID: 7883047, 19338303, 15364907, 8294935

Step 3: IL4I1:FAD oxidises L-Phe to kPPV
Equation: H2O + O2 + L-Phe → H2O2 + kPPV + NH4+
Compartment: extracellular region
Catalyst: IL4I1:FAD, L-amino-acid oxidase activity (EC 1.4.3.2)
Where:
  IL4I1:FAD = complex of IL4I1, FAD
References, PMID: 17356132

Step 4: q-dihydrobiopterin + NADH + H+ => tetrahydrobiopterin + NAD+
Equation: H+ + NADH + qDHB → NAD + BH4
Compartment: cytosol
Catalyst: QDPR dimer, 6,7-dihydropteridine reductase activity (EC 1.5.1.34)
Where:
  qDHB = (6R)-L-erythro-6,7-dihydrobiopterin
  BH4 = sapropterin
  QDPR dimer = complex of 2 QDPR
References, PMID: 8262916, 3033643
Leads to: step 5

Step 5: PAH:Fe2+ tetramer hydroxylates L-Phe to L-Tyr
Equation: L-Phe + O2 + BH4 → L-Tyr + 4aOH-BH4
Compartment: cytosol
Catalyst: PAH:Fe2+ tetramer, phenylalanine 4-monooxygenase activity (EC 1.14.16.1)
Where:
  L-Tyr = L-tyrosine zwitterion
  4aOH-BH4 = 4a-hydroxy-L-erythro-5,6,7,8-tetrahydrobiopterin
  PAH:Fe2+ tetramer = complex of 4 PAH, 4 Fe2+
References, PMID: 8889590, 9642259, 12126628
Leads on, in another pathway, to: TAT deaminates tyrosine (in Tyrosine catabolism)

Members (5): IL4I1, KYAT1, PAH, QDPR, SCGB1A1